Fatty acid degradation - Desulfitobacterium hafniense DCB-2
KEGG pathway dhd00071
Organism: Desulfitobacterium hafniense DCB-2 (Prokaryotes > Bacteria > Clostridia > Desulfitobacterium)
Projected from a reference pathway through KEGG orthologs, so not all of it need apply to this organism.
Class: Metabolism > Lipid metabolism

## Reactions
(S)-3-Hydroxyhexadecanoyl-CoA <=> 3-Oxopalmitoyl-CoA. (S)-3-Hydroxyhexadecanoyl-CoA + NAD+ <=> 3-Oxopalmitoyl-CoA + NADH + H+ (R04737, EC 1.1.1.35). Catalysed by 3-hydroxyacyl-CoA dehydrogenase: Dhaf_4532.
3-Oxopalmitoyl-CoA <=> Tetradecanoyl-CoA + Acetyl-CoA. Tetradecanoyl-CoA + Acetyl-CoA <=> CoA + 3-Oxopalmitoyl-CoA (R03991, EC 2.3.1.16). Catalysed by acetyl-CoA acyltransferase: Dhaf_4531.
(S)-3-Hydroxytetradecanoyl-CoA <=> 3-Oxotetradecanoyl-CoA. (S)-3-Hydroxytetradecanoyl-CoA + NAD+ <=> 3-Oxotetradecanoyl-CoA + NADH (R04739, EC 1.1.1.35). Catalysed by 3-hydroxyacyl-CoA dehydrogenase: Dhaf_4532.
3-Oxotetradecanoyl-CoA <=> Lauroyl-CoA + Acetyl-CoA. Lauroyl-CoA + Acetyl-CoA <=> CoA + 3-Oxotetradecanoyl-CoA (R03858, EC 2.3.1.16). Catalysed by acetyl-CoA acyltransferase: Dhaf_4531.
(S)-3-Hydroxydodecanoyl-CoA <=> 3-Oxododecanoyl-CoA. (S)-3-Hydroxydodecanoyl-CoA + NAD+ <=> 3-Oxododecanoyl-CoA + NADH + H+ (R04741, EC 1.1.1.35). Catalysed by 3-hydroxyacyl-CoA dehydrogenase: Dhaf_4532.
3-Oxododecanoyl-CoA <=> Decanoyl-CoA + Acetyl-CoA. Decanoyl-CoA + Acetyl-CoA <=> CoA + 3-Oxododecanoyl-CoA (R04742, EC 2.3.1.16). Catalysed by acetyl-CoA acyltransferase: Dhaf_4531.
(S)-Hydroxydecanoyl-CoA <=> 3-Oxodecanoyl-CoA. (S)-Hydroxydecanoyl-CoA + NAD+ <=> 3-Oxodecanoyl-CoA + NADH + H+ (R04743, EC 1.1.1.35). Catalysed by 3-hydroxyacyl-CoA dehydrogenase: Dhaf_4532.
3-Oxodecanoyl-CoA <=> Octanoyl-CoA + Acetyl-CoA. Octanoyl-CoA + Acetyl-CoA <=> CoA + 3-Oxodecanoyl-CoA (R03778, EC 2.3.1.16). Catalysed by acetyl-CoA acyltransferase: Dhaf_4531.
(S)-3-Hydroxyoctanoyl-CoA <=> 3-Oxooctanoyl-CoA. (S)-3-Hydroxyoctanoyl-CoA + NAD+ <=> 3-Oxooctanoyl-CoA + NADH + H+ (R04745, EC 1.1.1.35). Catalysed by 3-hydroxyacyl-CoA dehydrogenase: Dhaf_4532.
3-Oxooctanoyl-CoA <=> Hexanoyl-CoA + Acetyl-CoA. Hexanoyl-CoA + Acetyl-CoA <=> CoA + 3-Oxooctanoyl-CoA (R04747, EC 2.3.1.16). Catalysed by acetyl-CoA acyltransferase: Dhaf_4531.
Hexanoyl-CoA => trans-Hex-2-enoyl-CoA. Hexanoyl-CoA + FAD <=> trans-Hex-2-enoyl-CoA + FADH2 (R04751, EC 1.3.8.1). Catalysed by butyryl-CoA dehydrogenase: Dhaf_2863.
(S)-Hydroxyhexanoyl-CoA <=> 3-Oxohexanoyl-CoA. (S)-Hydroxyhexanoyl-CoA + NAD+ <=> 3-Oxohexanoyl-CoA + NADH + H+ (R04748, EC 1.1.1.35). Catalysed by 3-hydroxyacyl-CoA dehydrogenase: Dhaf_4532.
3-Oxohexanoyl-CoA <=> Butanoyl-CoA + Acetyl-CoA. Acetyl-CoA + Butanoyl-CoA <=> CoA + 3-Oxohexanoyl-CoA (R01177, EC 2.3.1.16, 2.3.1.9). Catalysed by acetyl-CoA C-acetyltransferase: Dhaf_0602, Dhaf_0609, Dhaf_2694, Dhaf_2857, Dhaf_3545; acetyl-CoA acyltransferase: Dhaf_4531.
Butanoyl-CoA => Crotonoyl-CoA. Butanoyl-CoA + FAD <=> FADH2 + Crotonoyl-CoA (R01175, EC 1.3.8.1). Catalysed by butyryl-CoA dehydrogenase: Dhaf_2863.
(S)-3-Hydroxybutanoyl-CoA <=> Acetoacetyl-CoA. (S)-3-Hydroxybutanoyl-CoA + NAD+ <=> Acetoacetyl-CoA + NADH + H+ (R01975, EC 1.1.1.35). Catalysed by 3-hydroxyacyl-CoA dehydrogenase: Dhaf_4532.
Acetoacetyl-CoA <=> Acetyl-CoA. 2 Acetyl-CoA <=> CoA + Acetoacetyl-CoA (R00238, EC 2.3.1.16, 2.3.1.9). Catalysed by acetyl-CoA C-acetyltransferase: Dhaf_0602, Dhaf_0609, Dhaf_2694, Dhaf_2857, Dhaf_3545; acetyl-CoA acyltransferase: Dhaf_4531.
Hexadecanoic acid <=> Palmitoyl-CoA. ATP + Hexadecanoic acid + CoA <=> AMP + Palmitoyl-CoA + Diphosphate (R01280, EC 6.2.1.3). Catalysed by long-chain-fatty-acid---CoA ligase: Dhaf_3455, Dhaf_3638.
Primary alcohol <=> Aldehyde. Primary alcohol + NAD+ <=> Aldehyde + NADH + H+ (R00623, EC 1.1.1.1). Catalysed by S-(hydroxymethyl)glutathione dehydrogenase / alcohol dehydrogenase: Dhaf_4212; alcohol dehydrogenase: Dhaf_0514.
Aldehyde <=> Fatty acid. Aldehyde + NAD+ + H2O <=> Fatty acid + NADH + H+ (R00631, EC 1.2.1.3). Catalysed by aldehyde dehydrogenase (NAD+): Dhaf_2181.

## Modules complete in this genome
beta-Oxidation, acyl-CoA synthesis (M00086)
